# Protein homeostasis > ubiquitin-proteasome system > ubiquitin-fold protein conjugation > Cullin-based ubiquitylation complexes > CUL4-DDB1 E3 ubiquitin ligase complexes > core adapter component DDB1

Organism: Ceratophyllum demersum
Source: MapMan bin assignment (PLAZA 5.0)

Genes assigned to this bin (2):
- CDE01G0431
- CDE02G3832

Identifier: 19.2.2.8.3.2
Parent bin: Protein homeostasis > ubiquitin-proteasome system > ubiquitin-fold protein conjugation > Cullin-based ubiquitylation complexes > CUL4-DDB1 E3 ubiquitin ligase complexes
